A KEGG organism pathway
Organism: Pectobacterium atrosepticum JG10-08 (Prokaryotes > Bacteria > Enterobacteria > Pectobacterium)
Derived from the reference map by orthology, which does not show that the pathway is active here.

## Reaction sequence 1
1. 3-Phospho-D-glycerate => 3-Phosphonooxypyruvate. 3-Phospho-D-glycerate + NAD+ <=> 3-Phosphonooxypyruvate + NADH + H+ (R01513, EC 1.1.1.95). Catalysed by D-3-phosphoglycerate dehydrogenase / 2-oxoglutarate reductase: EV46_19150.
2. 3-Phosphonooxypyruvate => O-Phospho-L-serine. O-Phospho-L-serine + 2-Oxoglutarate <=> 3-Phosphonooxypyruvate + L-Glutamate (R04173, EC 2.6.1.52). Catalysed by phosphoserine aminotransferase: EV46_12540.
3. O-Phospho-L-serine => L-Serine. O-Phospho-L-serine + H2O <=> L-Serine + Orthophosphate (R00582, EC 3.1.3.3). Catalysed by phosphoserine phosphatase: serB (EV46_02415).

## Reaction sequence 2 (genes listed for only part of it)
1. Glycine => L-Serine. 5,10-Methylenetetrahydrofolate + Glycine + H2O <=> Tetrahydrofolate + L-Serine (R00945, EC 2.1.2.1). Catalysed by glycine hydroxymethyltransferase: EV46_16115, glyA (EV46_20130).
2. L-Serine => Hydroxypyruvate. Reaction R00588. No gene is listed for this step.
3. Hydroxypyruvate => D-Glycerate. D-Glycerate + NAD+ <=> Hydroxypyruvate + NADH + H+ (R01388, EC 1.1.1.29). Catalysed by glycerate dehydrogenase: EV46_13295.
4. D-Glycerate => 2-Phospho-D-glycerate. Reaction R08572. No gene is listed for this step.
5. 2-Phospho-D-glycerate <=> Phosphoenolpyruvate. 2-Phospho-D-glycerate <=> Phosphoenolpyruvate + H2O (R00658, EC 4.2.1.11). Catalysed by enolase 1/2/3: eno (EV46_17695).
6. Phosphoenolpyruvate => Oxaloacetate. Orthophosphate + Oxaloacetate <=> H2O + Phosphoenolpyruvate + CO2 (R00345, EC 4.1.1.31). Catalysed by phosphoenolpyruvate carboxylase: EV46_00975.
7. Oxaloacetate => (S)-Malate. (S)-Malate + NAD+ <=> Oxaloacetate + NADH + H+ (R00342, EC 1.1.1.37). Catalysed by malate dehydrogenase: EV46_02950.
8. (S)-Malate => L-Malyl-CoA. Reaction R01256. No gene is listed for this step.
9. L-Malyl-CoA => Glyoxylate. Reaction R00473. No gene is listed for this step.
10. Glyoxylate => Glycine. Reaction R00588. No gene is listed for this step.

## Reaction sequence 3 (genes listed for only part of it)
1. Formaldehyde => Glycerone. Reaction R01440. No gene is listed for this step.
2. Glycerone => Glycerone phosphate. Reaction R01011. No gene is listed for this step.
3. Glycerone phosphate <=> D-Fructose 1,6-bisphosphate. D-Fructose 1,6-bisphosphate <=> Glycerone phosphate + D-Glyceraldehyde 3-phosphate (R01068, EC 4.1.2.13). Catalysed by fructose-bisphosphate aldolase, class II: EV46_01810, EV46_01815, EV46_19180.
4. D-Fructose 1,6-bisphosphate => D-Fructose 6-phosphate. D-Fructose 1,6-bisphosphate + H2O <=> D-Fructose 6-phosphate + Orthophosphate (R00762, EC 3.1.3.11). Catalysed by fructose-1,6-bisphosphatase II: EV46_21325; fructose-1,6-bisphosphatase I: EV46_19265.

## Further reactions
  Acetate <=> Acetyl phosphate. ATP + Acetate <=> ADP + Acetyl phosphate (R00315, EC 2.7.2.1). Catalysed by acetate kinase: EV46_15015.
  Acetyl phosphate <=> Acetyl-CoA. Acetyl-CoA + Orthophosphate <=> CoA + Acetyl phosphate (R00230, EC 2.3.1.8). Catalysed by phosphate acetyltransferase: EV46_15020.
  Acetate <=> Acetyl-CoA. ATP + Acetate + CoA <=> AMP + Diphosphate + Acetyl-CoA (R00235, EC 6.2.1.1). Catalysed by acetyl-CoA synthetase: EV46_03565.
  (2R)-3-Sulfolactate => 3-Sulfopyruvate. (2R)-3-Sulfolactate + NAD+ <=> 3-Sulfopyruvate + NADH + H+ (R07136, EC 1.1.1.37). Catalysed by malate dehydrogenase: EV46_02950.
  D-Fructose 6-phosphate => D-Fructose 1,6-bisphosphate. ATP + D-Fructose 6-phosphate <=> ADP + D-Fructose 1,6-bisphosphate (R00756, EC 2.7.1.11). Catalysed by 6-phosphofructokinase 1: EV46_11320, EV46_21445.
  L-Serine => 5,10-Methylenetetrahydromethanopterin. L-Serine + 5,6,7,8-Tetrahydromethanopterin <=> 5,10-Methylenetetrahydromethanopterin + Glycine + H2O (R09099, EC 2.1.2.1). Catalysed by glycine hydroxymethyltransferase: EV46_16115, glyA.
  2-Phospho-D-glycerate <=> 3-Phospho-D-glycerate (R01518, EC 5.4.2.11). Catalysed by 2,3-bisphosphoglycerate-dependent phosphoglycerate mutase: gpmA (EV46_06995); 2,3-bisphosphoglycerate-dependent phosphoglycerate mutase: EV46_19110.
  CO2 => Formate. CO2 + Hydrogen <=> Formate (R12754, EC 1.17.98.5). Catalysed by formate dehydrogenase (hydrogenase) / hydrogen-dependent carbon dioxide reductase: EV46_06285, EV46_07625.
  Pyruvate => Phosphoenolpyruvate. ATP + Pyruvate + H2O <=> AMP + Phosphoenolpyruvate + Orthophosphate (R00199, EC 2.7.9.2). Catalysed by pyruvate, water dikinase: EV46_08870.
  S-(Hydroxymethyl)glutathione => S-Formylglutathione. S-(Hydroxymethyl)glutathione + NAD+ <=> S-Formylglutathione + NADH + H+ (R06983, EC 1.1.1.284). Catalysed by S-(hydroxymethyl)glutathione dehydrogenase / alcohol dehydrogenase: EV46_13260.
  S-Formylglutathione => Formate. S-Formylglutathione + H2O <=> Formate + Glutathione (R00527, EC 3.1.2.12). Catalysed by S-formylglutathione hydrolase: EV46_13265.

## Compounds on the reference map, across all species
CO2; Pyruvate; Acetyl-CoA; Acetate; Oxaloacetate; Glycine; Glyoxylate; Formate; L-Serine; Formaldehyde; Phosphoenolpyruvate; L-Tyrosine; D-Fructose 6-phosphate; Tetrahydrofolate; Glycerone phosphate; D-Glyceraldehyde 3-phosphate; Methanol; 5,10-Methylenetetrahydrofolate; (S)-Malate; Hydroxypyruvate; Glycerone; 3-Phospho-D-glycerate; D-Ribulose 5-phosphate; Methylamine; Acetyl phosphate; D-Xylulose 5-phosphate; CO; D-Glycerate; 2-Oxoadipate; D-Fructose 1,6-bisphosphate; Tyramine; Dimethylamine; Trimethylamine; Sulfoacetaldehyde; 2-Phospho-D-glycerate; Methanofuran; Coenzyme F420; Formylmethanofuran; O-Phospho-L-serine; S-Formylglutathione; N-Methyl-L-glutamate; Reduced coenzyme F420; Trimethylamine N-oxide; 5,6,7,8-Tetrahydromethanopterin; 5-Formyl-5,6,7,8-tetrahydromethanopterin; Methane; 3-Phosphonooxypyruvate; Coenzyme M; 2-(Methylthio)ethanesulfonate; 5,10-Methenyltetrahydromethanopterin; L-Malyl-CoA; 5,10-Methylenetetrahydromethanopterin; 5-Methyl-5,6,7,8-tetrahydromethanopterin; Coenzyme B; 5-Amino-6-(1-D-ribitylamino)uracil; Coenzyme M 7-mercaptoheptanoylthreonine-phosphate heterodisulfide; 3-Sulfopyruvate; D-arabino-Hex-3-ulose 6-phosphate; (2R)-O-Phospho-3-sulfolactate; (2R)-3-Sulfolactate; S-(Hydroxymethyl)glutathione; (R)-(Homo)2-citrate; 2-Oxopimelate; 2-Oxosuberate; 7-Oxoheptanoic acid; 7-Mercaptoheptanoic acid; 7-Mercaptoheptanoylthreonine; (-)-threo-Iso(homo)2-citrate; (R)-(Homo)3-citrate; (-)-threo-Iso(homo)3-citrate; 5-Methyl-H4SPT; Tetrahydrosarcinapterin; Coenzyme F420-3; Coenzyme F420-1; Coenzyme F420-0; 7,8-Didemethyl-8-hydroxy-5-deazariboflavin; (2S)-Lactyl-2-diphospho-5'-guanosine; (2S)-2-Phospholactate; cis-(Homo)2-aconitate; cis-(Homo)3-aconitate; gamma-Glutamyltyramine; (5-Formylfuran-3-yl)methyl phosphate; [5-(Aminomethyl)furan-3-yl]methyl phosphate; [5-(Aminomethyl)furan-3-yl]methyl diphosphate; (4-{4-[2-(gamma-L-Glutamylamino)ethyl]phenoxymethyl}furan-2-yl)methanamine; 5-Amino-5-(4-hydroxybenzyl)-6-(D-ribitylimino)-5,6-dihydrouracil; Dehydro coenzyme F420-0; Enolpyruvoyl-2-diphospho-5'-guanosine

The pathway described above: Methane metabolism - Pectobacterium atrosepticum JG10-08
KEGG pathway patr00680
Class: Metabolism > Energy metabolism

Methane is metabolized principally by methanotrophs and methanogens in the global carbon cycle. Methanotrophs consume methane as the only source of carbon, while methanogens produce methane as a metabolic byproduct. Methylotrophs, which are microorganisms that can obtain energy for growth by oxidizing one-carbon compounds, such as methanol and methane, are situated between methanotrophs and methanogens. Methanogens can obtain energy for growth by converting a limited number of substrates to methane under anaerobic conditions. Three types of methanogenic pathways are known: CO2 to methane, methanol to methane, and acetate to methane. Methanogens use 2-mercaptoethanesulfonate (CoM; coenzyme M) as the terminal methyl carrier in methanogenesis and have four enzymes for CoM biosynthesis. Coenzyme B-Coenzyme M heterodisulfide reductase (Hdr), requiring for the final reaction steps of methanogenic pathway, is divided into two types: cytoplasmic HdrABC in most methanogens and membrane-bound HdrED in Methanosarcina species. In methanotrophs and methyltrophs methane is oxidized to form formaldehyde, which is at the diverging point for further oxidation to CO2 for energy source and assimilation for biosynthesis. There are three pathways that convert formaldehyde to C2 or C3 compounds: serine pathway, ribulose monophosphate pathway, and xylulose monophosphate pathway. The first two pathways are found in prokaryotes and the third is found in yeast. As a special case of methylotrophs, various amines can be used as carbon sources in trimethylamine metabolism.

## Modules complete in this genome
  Serine biosynthesis, glycerate-3P => serine (M00020)

## Related pathways
  Glycolysis / Gluconeogenesis; Pentose phosphate pathway; Glycine, serine and threonine metabolism; Lysine biosynthesis; Glyoxylate and dicarboxylate metabolism; Other carbon fixation pathways; Riboflavin metabolism; Folate biosynthesis; Nitrogen metabolism; Sulfur metabolism
